Organism: Pontibacterium sinense. Proteins placed by automatic annotation (unreviewed entries).

Sub-pathway: L-seryl-tRNA(Sec) from L-serine and tRNA(Sec)
Step 1 of 1: serine--tRNA ligase (EC 6.1.1.11). Genes: serS (IOQ59_16235, A0A8J7K6P2)
  tRNA(Sec) + L-serine + ATP = L-seryl-tRNA(Sec) + AMP + diphosphate + H(+) [RHEA:42580]
  tRNA(Ser) + L-serine + ATP = L-seryl-tRNA(Ser) + AMP + diphosphate + H(+) [RHEA:12292]

Pathway: selenocysteinyl-tRNA(Sec) biosynthesis (aminoacyl-trna biosynthesis) in Pontibacterium sinense.
